Organism: Amphiprion percula. Proteins placed by automatic annotation (unreviewed entries).

Other members. Genes: ENSAPEG00000002279.1 (A0A3P8RRG2), ENSAPEG00000013626.1 (A0A3P8T493), ENSAPEG00000014954.1 (A0A3P8T8Q5)

Pathway: glycerol degradation via glycerol kinase pathway (polyol metabolism) in Amphiprion percula.
